Pathway: D-Amino acid metabolism - Lodderomyces beijingensis
KEGG pathway lbg00470
Organism: Lodderomyces beijingensis (Eukaryotes > Fungi > Ascomycetes > Pichiomycetes)
The steps and any description are KEGG's general ones. This genome's genes are matched to them by orthology.
Class: Metabolism > Metabolism of other amino acids

## Reactions
- cis-4-Hydroxy-D-proline => 1-Pyrroline-4-hydroxy-2-carboxylate. cis-4-Hydroxy-D-proline + Oxygen <=> 1-Pyrroline-4-hydroxy-2-carboxylate + Hydrogen peroxide (R04221, EC 1.4.3.3). Catalysed by D-amino-acid oxidase: DAO1 (92208034), DAO2 (92210325).
- D-Arginine => D-Ornithine. D-Arginine + H2O <=> D-Ornithine + Urea (R02458, EC 3.5.3.10). Catalysed by guanidinobutyrase / D-arginase: AFP99 (92208768), LODBEIA_P42410 (92209437).
- D-Ornithine => 5-Amino-2-oxopentanoic acid. D-Ornithine + H2O + Oxygen <=> 5-Amino-2-oxopentanoic acid + Ammonia + Hydrogen peroxide (R02457, EC 1.4.3.3). Catalysed by D-amino-acid oxidase: DAO1, DAO2.
- D-Arginine => 5-Guanidino-2-oxopentanoate. D-Arginine + H2O + Oxygen <=> 5-Guanidino-2-oxopentanoate + Ammonia + Hydrogen peroxide (R02923, EC 1.4.3.3). Catalysed by D-amino-acid oxidase: DAO1, DAO2.
- D-Phenylalanine => N-Acetyl-D-phenylalanine. Acetyl-CoA + D-Phenylalanine <=> CoA + N-Acetyl-D-phenylalanine (R03903, EC 2.3.1.36). Catalysed by D-amino-acid N-acetyltransferase: LODBEIA_P00810 (92205277), LODBEIA_P00820 (92205278).
- D-Proline => 1-Pyrroline-2-carboxylate. D-Proline + Oxygen <=> 1-Pyrroline-2-carboxylate + Hydrogen peroxide (R02894, EC 1.4.3.3). Catalysed by D-amino-acid oxidase: DAO1, DAO2.
